MapMan bin: Vesicle trafficking > post-Golgi trafficking > clathrin coated vesicle (CCV) machinery > AP-2 cargo adaptor complex > large subunit beta (AP1/2B)
Species: Elaeis guineensis
Database: MapMan bin assignment (PLAZA 5.0)
Identifier: 22.3.1.3.2
Parent bin: Vesicle trafficking > post-Golgi trafficking > clathrin coated vesicle (CCV) machinery > AP-2 cargo adaptor complex

Genes assigned to this bin (2):
- p5.00_sc00017_p0262
- p5.00_sc00076_p0124
